Polypeptide chain elongation in Pedobacter terrae

Class: Protein biosynthesis. Proteins placed by automatic annotation (unreviewed entries).

Other members. Genes: efp (SAMN05421827_11249, A0A1G7XRF1), efp (SAMN05421827_11248, A0A1G7XRQ9)
